Target: Tspan15
Organism: Rattus norvegicus (translated from human by orthology)
Evidence: text mining, prediction, high-throughput screens or automatic expansion of pathway diagrams; not curated as such by hand
Identifier: B0BN23

Text-mined or predicted regulation:
E2f4 regulates transcription of Tspan15 [HTRIdb, PAZAR, DoRothEA confidence D; PMID 17531812]
Prdm14 regulates transcription of Tspan15 [PAZAR, DoRothEA confidence D; PMID 20953172]
Transcription factors without a cited paper, each regulates transcription of Tspan15: A0A8I5ZMQ8, A6KC47, Egr1, Esr1, Ets1, Foxa1, Gata2, Gata3, Mitf, Runx1, Tfap2c [PAZAR, DoRothEA confidence D]; Elf3 [HOCOMOCO, ReMap, DoRothEA confidence C]; Fos [HOCOMOCO, PAZAR, DoRothEA confidence C]; Klf5, Klf6, Sox9, Zfp263 [ReMap, DoRothEA confidence D]